Ribosome biogenesis in eukaryotes - Halopseudomonas maritima
KEGG pathway harr03008
Organism: Halopseudomonas maritima (Prokaryotes > Bacteria > other Gammaproteobacteria > Halopseudomonas)
The steps and any description are KEGG's general ones. This genome's genes are matched to them by orthology.
Class: Genetic Information Processing > Translation

Ribosomes are the cellular factories responsible for making proteins. In eukaryotes, ribosome biogenesis involves the production and correct assembly of four rRNAs and about 80 ribosomal proteins. It requires hundreds of factors not present in the mature particle. In the absence of these proteins, ribosome biogenesis is stalled and cell growth is terminated even under optimal growth conditions. The primary pre-rRNA transcript is assembled into the 90S pre-ribosome, which contains both 40S and 60S assembly factors. Within this complex, the pre-rRNA is cleaved. pre-60S ribosomes are subjected to several sequential processing steps in the nucleoplasm involving numerous assembly intermediates before it is exported to the cytoplasm and matured into the 60S ribosomal subunit. The pre-40S ribosome is matured to the small ribosomal subunit in the cytoplasm by cleavage.

Genes
rnc (HV822_13335): ribonuclease III [K03685; EC 3.1.26.3]
orn (HV822_13895): oligoribonuclease [K13288; EC 3.1.-.-]
